Organism: Mus musculus
Source: Rat Genome Database disease ontology annotations
Evidence codes: ISO sequence orthology

Genes annotated directly (3):
- Rag2 (recombination activating gene 2): ISO from ClinVar PMID:10777560
- Dclre1c (DNA cross-link repair 1C): ISO from ClinVar PMID:11336668
- Rag1 (recombination activating 1): ISO from ClinVar PMID:10891452

Disease: histiocytic sarcoma
A histiocytic and dendritic cell cancer that is characterized by the presence of neoplastic cells with morphologic and immunophenotypic characteristics similar to those seen in mature histiocytes.
Identifier: DOID:0080915
Synonyms: histiocytic medullary reticulosis; histiocytic sarcomas; malignant histiocytosis; malignant midline reticulosis; malignant reticulosis; Stewart's granuloma
Parent terms: is a malignant histiocytic disease; is a histiocytic and dendritic cell cancer
